Organism: Brachypodium distachyon
Source: MapMan bin assignment (PLAZA 5.0)

Genes assigned to this bin (1):
- LOC100838483 (protein LOW PSII ACCUMULATION 3, chloroplastic)

MapMan bin: Photosynthesis > photophosphorylation > photosystem II > assembly > assembly factor (LPA3)
Identifier: 1.1.1.3.3
Parent bin: Photosynthesis > photophosphorylation > photosystem II > assembly
